Organism: Grimontia hollisae CIP 101886
Category: Metabolite Pathway / Metabolic
Propagated by homology from SMP0002107

## Summary
ADP-L-glycero-β-D-manno-heptose is a precursor for the inner core lipopolysaccharide (LPS), which is the outer membrane of Gram-negative bacteria. LPS is consisted of lipid A, a core oligosaccharide, and an O-specific polysaccharide (O antigen). This biosynthesis pathway starts with catalyzation of D-sedoheptulose 7-phosphate that produced from pentose phosphate pathway to form D-glycero-D-manno-heptose 7-phosphate by lysophospholipid acyltransferase. D-glycero-D-manno-heptose 7-phosphate later undergoes catalyze to form D-glycero-β-D-manno-heptose 1,7-bisphosphate by fused heptose 7-phosphate kinase (also known as heptose 1-phosphate adenyltransferase) that powered by ATP. D-glycero-β-D-manno-heptose 1,7-bisphosphate will go through hydrolysis by D,D-heptose 1,7-bisphosphate phosphatase to form D-glycero-β-D-manno-heptose 1-phosphate and a phosphate. D-glycero-β-D-manno-heptose 1-phosphate will form ADP-D-Glycero-D-manno-heptose and diphosphate, and eventually ADP-D-Glycero-D-manno-heptose will be biotransformed to ADP-L-glycero-β-D-manno-heptose as the end product of this pathway by ADP-L-glycero-D-mannoheptose-6-epimerase.

## Reactions among these elements
1. D-glycero-β-D-manno-heptose 1,7-bisphosphate + Water => D-glycero-β-D-manno-heptose 1-phosphate + Phosphate; enzyme: D,D-heptose 1,7-bisphosphate phosphatase

## Proteins
1-acyl-sn-glycerol-3-phosphate acyltransferase; Ribokinase; D,D-heptose 1,7-bisphosphate phosphatase; UDP-glucose 4-epimerase

## Genes in the diagram
VHA_001975, rbsK, VHA_003487, VHA_002555

## Compounds and other labels in the diagram
Adenosine diphosphate; Adenosine triphosphate; ADP-D-Glycero-D-manno-heptose; ADP-L-glycero-β-D-manno-heptose; D-glycero-D-manno-heptose 7-phosphate; D-glycero-β-D-manno-heptose 1,7-bisphosphate; D-glycero-β-D-manno-heptose 1-phosphate; D-Sedoheptulose 7-phosphate; diphosphate; Hydrogen Ion; Lipopolysaccharide; Phosphate; Water

Pathway: ADP-L-glycero-beta-D-manno-heptose Biosynthesis (SMP0489428, PW513264)